FAD biosynthesis in Zostera marina

Class: Cofactor biosynthesis. Proteins placed by automatic annotation (unreviewed entries).

Other members. Genes: ZOSMA_8724G00010 (A0A0K9NMR0), ZOSMA_1G01730 (A0A0K9PML2)
